D-glycero-D-manno-heptose 7-phosphate biosynthesis in Megasphaera geminata F0357

Class: Carbohydrate biosynthesis. Proteins placed by automatic annotation (unreviewed entries).

Sub-pathway: D-glycero-alpha-D-manno-heptose 7-phosphate and D-glycero-beta-D-manno-heptose 7-phosphate from sedoheptulose 7-phosphate
Step 1 of 1: D-sedoheptulose-7-phosphate isomerase (EC 5.3.1.28). Genes: gmhA (HMPREF0080_02089, G9YK79)
  2 D-sedoheptulose 7-phosphate = D-glycero-alpha-D-manno-heptose 7-phosphate + D-glycero-beta-D-manno-heptose 7-phosphate [RHEA:27489]
